RNA polymerase - Methylobacterium terrae
KEGG pathway mtea03020
Organism: Methylobacterium terrae (Prokaryotes > Bacteria > Alphaproteobacteria > Methylobacterium)
Derived from the reference map by orthology, which does not show that the pathway is active here.
Class: Genetic Information Processing > Transcription

## Genes
* rpoB (DK419_19085): DNA-directed RNA polymerase subunit beta [K03043; EC 2.7.7.6]
* rpoC (DK419_19080): DNA-directed RNA polymerase subunit beta' [K03046; EC 2.7.7.6]
* DK419_18925: DNA-directed RNA polymerase subunit alpha [K03040; EC 2.7.7.6]
* DK419_07925: DNA-directed RNA polymerase subunit omega [K03060; EC 2.7.7.6]
